5-phospho-alpha-D-ribose 1-diphosphate biosynthesis in Moritella marina ATCC 15381

Class: Metabolic intermediate biosynthesis. Proteins placed by automatic annotation (unreviewed entries).

Sub-pathway: 5-phospho-alpha-D-ribose 1-diphosphate from D-ribose 5-phosphate (route I)
Step 1 of 1: ribose-phosphate diphosphokinase (EC 2.7.6.1). Genes: prs (FR932_20625, A0A5J6WPY6)
  D-ribose 5-phosphate + ATP = 5-phospho-alpha-D-ribose 1-diphosphate + AMP + H(+) [RHEA:15609]

Not placed at a step:
Member: phosphopentomutase (EC 5.4.2.7). Genes: deoB (FR932_21070, A0A5J6WRW3)
  alpha-D-ribose 1-phosphate = D-ribose 5-phosphate [RHEA:18793]
  2-deoxy-alpha-D-ribose 1-phosphate = 2-deoxy-D-ribose 5-phosphate [RHEA:27658]
